plastoquinol-9 biosynthesis I

Organism: Zea mays CML277
Source: MaizeGDB_E2P2_CML277 E2P2 pathway table (computationally predicted pathway/genome database)

Identifier: PWY-1581
Synonyms: plastoquinone biosynthesis I; plastoquinone-9 biosynthesis I; plastoquinol biosynthesis I
Pathway class: Plastoquinol Biosynthesis
Evidence in the reference record: computational, experimental
References: PMID 11959123, 20400515

Summary (from the reference record of this pathway):
Plastoquinone, like ubiquinone, is a benzoquinone electron carrier. Plastoquinone is a member of the photosynthetic electron transport chain and is also a cofactor involved in the desaturation of phytoene in the synthesis of carotenoid, a photosynthetic pigment. It is found in higher plants, cyanobacteria and red, brown and green algae. Plastoquinone was isolated originally in in 1946 from alfalfa, but was not identified at the time. It was rediscovered in 1959 and its structure described in the same year (see [PMID 7022156]). The pathway for the biosynthesis of plastoquinone in plants starts with 3-(4-hydroxyphenyl)pyruvate, which is converted to homogentisate. homogentisate is a branching point in the formation of plastoquinones and tocopherols. The committed step in plastoquinone biosynthesis is condensation of homogentisate and all-trans-nonaprenyl diphosphate, which is catalyzed by homogentisate solanyltransferase. A different enzyme (homogentisate phytyltransferase) catalyzes the condensation of homogentisate with phytyl diphosphate, the committed step for biosynthesis of tocopherols (see vitamin E biosynthesis (tocopherols)). There is some indication that the pathway for plastoquinone biosynthesis in cyanobacteria may be different than that of plants. Inactivation of the cyanobacterial MONOMER-13901, which catalyzes the conversion of 3-(4-hydroxyphenyl)pyruvate to homogentisate, while abolishing tocopherol biosynthesis, had no effect on the synthesis of plastoquinone [PMID 12123828]. This finding suggests that plastoquinone may be synthesized in cyanobacteria by a different pathway. However, such an alternative pathway has not been described.

Steps:
1. 3-(4-hydroxyphenyl)pyruvate + dioxygen => CO2 + homogentisate (EC 1.13.11.27; 4-HYDROXYPHENYLPYRUVATE-DIOXYGENASE-RXN)
   enzyme: 4-hydroxyphenylpyruvate dioxygenase, encoded by Zm00024ab236480, Zm00024ab310620
2. all-trans-nonaprenyl diphosphate + homogentisate + H+ => 2-methyl-6-all-trans-nonaprenyl-1,4-benzoquinol + CO2 + diphosphate (EC 2.5.1.117; RXN-2761)
   enzyme: homogentisate solanesyltransferase, encoded by Zm00024ab095400, Zm00024ab109320, Zm00024ab199080, Zm00024ab250610, Zm00024ab388700, Zm00024ab432110
3. S-adenosyl-L-methionine + 2-methyl-6-all-trans-nonaprenyl-1,4-benzoquinol => plastoquinol-9 + S-adenosyl-L-homocysteine + H+ (EC 2.1.1.295; RXN-2762)
   enzyme: 2-methyl-6-phytyl-1,4-hydroquinone methyltransferase, encoded by Zm00024ab032330

Genes (9): Zm00024ab236480, Zm00024ab310620, Zm00024ab095400, Zm00024ab109320, Zm00024ab199080, Zm00024ab250610, Zm00024ab388700, Zm00024ab432110, Zm00024ab032330
